Organism: Saccharum spontaneum
Source: MapMan bin assignment (PLAZA 5.0)

Genes assigned to this bin (2):
- Sspon.07G0010660-1A
- Sspon.07G0010660-2B

MapMan bin: RNA biosynthesis > organelle machinery > RNA polymerase activities > plastid-encoded RNA polymerase (PEP) complex > regulatory co-factor components > component TAC16
Identifier: 15.6.1.2.3.6
Parent bin: RNA biosynthesis > organelle machinery > RNA polymerase activities > plastid-encoded RNA polymerase (PEP) complex > regulatory co-factor components
